7,8-dihydroneopterin triphosphate biosynthesis in Micromonospora pattaloongensis

Class: Cofactor biosynthesis. Proteins placed by automatic annotation (unreviewed entries).

Sub-pathway: 7,8-dihydroneopterin triphosphate from GTP
Step 1 of 1: GTP cyclohydrolase I (EC 3.5.4.16). Genes: SAMN05444365_101750 (A0A1H3HCC6)
  GTP + H2O = 7,8-dihydroneopterin 3'-triphosphate + formate + H(+) [RHEA:17473]
